AGORA2 Advenella mimigardefordensis DPN7: genome-scale metabolic model of Advenella mimigardefordensis DPN7 (version 2.01)
AGORA2 reconstructs the metabolism of human-associated microbes: drafts from KBase/ModelSEED refined with the DEMETER pipeline (Heinken et al. 2023, PMID 36658342).

The model has 1405 reactions, 1286 metabolites and 883 genes. Metabolites by compartment: cytosol 1032, extracellular space 127, periplasm 127.

Subsystems (reactions, genes):
- Transport, periplasmatic: 268, 0
- Glycerophospholipid metabolism: 150, 21
- Exchange/demand reaction: 133, 111
- Fatty acid synthesis: 124, 75
- Nucleotide interconversion: 46, 27
- Cell wall biosynthesis: 45, 18
- Valine, leucine, and isoleucine metabolism: 30, 65
- Lipopolysaccharide biosynthesis: 30, 15
- Reactions with no subsystem: 23, 18
- Glycolysis/gluconeogenesis: 22, 43
- Folate metabolism: 21, 15
- Glycine, serine, alanine, and threonine metabolism: 20, 42
- Peptide metabolism: 18, 5
- Terpenoid backbone biosynthesis: 18, 11
- Ubiquinone and other terpenoid-quinone biosynthesis: 17, 8
- Glyoxylate and dicarboxylate metabolism: 17, 30
- Methionine and cysteine metabolism: 17, 17
- Arginine and proline metabolism: 17, 38
- Citric acid cycle: 16, 18
- Pentose phosphate pathway: 16, 21
- Pyruvate metabolism: 15, 37
- NAD metabolism: 15, 11
- Phenylalanine metabolism: 15, 17
- Histidine metabolism: 14, 28
- Tyrosine metabolism: 12, 26
- Vitamin B6 metabolism: 12, 9
- Tryptophan metabolism: 12, 19
- Purine synthesis: 12, 11
- Vitamin B2 metabolism: 12, 10
- Pyrimidine catabolism: 11, 7
- Vitamin B12 metabolism: 10, 5
- CoA synthesis: 10, 10
- Thiamine metabolism: 9, 9
- Alanine and aspartate metabolism: 9, 28
- Glutamate metabolism: 9, 10
- Pyrimidine synthesis: 9, 17
- Pentose and glucuronate interconversions: 8, 9
- Butanoate metabolism: 8, 34
- Purine catabolism: 8, 8
- Glutathione metabolism: 8, 13
- Lysine metabolism: 8, 7
- Fatty acid oxidation: 8, 11
- Galactose metabolism: 8, 10
- Fructose and mannose metabolism: 8, 6
- Benzoate degradation: 7, 11
- Propanoate metabolism: 7, 23
- Urea cycle: 7, 7
- Heme synthesis: 7, 6
- Aminosugar metabolism: 7, 10
- Ascorbate and aldarate metabolism: 6, 5
- Nitrogen metabolism: 6, 3
- Sulfur metabolism: 6, 15
- Inositol phosphate metabolism: 5, 4
- Biotin metabolism: 5, 6
- Unassigned: 5, 5
- Beta-alanine metabolism: 4, 14
- Cholesterol metabolism: 4, 3
- Others: 4, 8
- Nucleotide salvage pathway: 3, 4
- Naphthalene degradation: 3, 2
- ROS detoxification: 3, 9
- Polycyclic aromatic hydrocarbon degradation: 2, 2
- Nucleotide sugar metabolism: 2, 2
- tRNA Charging: 2, 2
- Tetrahydrobiopterin metabolism: 2, 3
- Drug metabolism: 2, 0
- Carbon fixation pathways in prokaryotes: 1, 24
- Aminobenzoate degradation: 1, 1
- Miscellaneous: 1, 1
- Biosynthesis of siderophore group nonribosomal peptides: 1, 2
- Starch and sucrose metabolism: 1, 1
- Oxidative phosphorylation: 1, 1
- Carbon fixation in photosynthetic organisms: 1, 2
- Lipoate metabolism: 1, 1